Organism: Vineibacter terrae. Proteins placed by automatic annotation (unreviewed entries).

Sub-pathway: CDP-diacylglycerol from sn-glycerol 3-phosphate
Step 1 of 3: glycerol-3-phosphate 1-O-acyltransferase (EC 2.3.1.15). Genes: FHP25_35725 (A0A5C8P944)
  sn-glycerol 3-phosphate + an acyl-CoA = a 1-acyl-sn-glycero-3-phosphate + CoA [RHEA:15325]

Pathway: CDP-diacylglycerol biosynthesis (phospholipid metabolism) in Vineibacter terrae.
